Oxidative phosphorylation in Thiocapsa marina 5811

Class: Energy metabolism. Proteins placed by automatic annotation (unreviewed entries).

Member: cytochrome-c oxidase (EC 7.1.1.9). Genes: ThimaDRAFT_2264 (F9UBG2)
  4 Fe(II)-[cytochrome c] + O2 + 8 H(+)(in) = 4 Fe(III)-[cytochrome c] + 2 H2O + 4 H(+)(out) [RHEA:11436]
Other members. Genes: ThimaDRAFT_2267 (F9UBG5)
